Organism: Rattus norvegicus

Receptors in cell-cell communication lists:
Itga5: listed by ConnectomeDB2025; inferred from the human pair; PMID 29074299
Itgb1 (Integrin beta-1): listed by ConnectomeDB2025; inferred from the human pair; PMID 29074299
Mcam (Cell surface glycoprotein MUC18): listed by ConnectomeDB2025; inferred from the human pair; PMID 33747748
Pira2: listed by ConnectomeDB2025; inferred from the human pair; PMID 22660330

Ligand: Angptl2